Organism: Parageobacillus galactosidasius. Proteins placed by automatic annotation (unreviewed entries).

Sub-pathway: L-cysteine from L-serine
Step 1 of 2: serine O-acetyltransferase (EC 2.3.1.30). Genes: B9L23_00560 (A0A226QPL1)
  L-serine + acetyl-CoA = O-acetyl-L-serine + CoA [RHEA:24560]
Step 2 of 2: cysteine synthase (EC 2.5.1.47). Genes: B9L23_12155 (A0A226QKS9), B9L23_00260 (A0A226QPR1)
  O-acetyl-L-serine + hydrogen sulfide = L-cysteine + acetate [RHEA:14829]

Pathway: L-cysteine biosynthesis (amino-acid biosynthesis) in Parageobacillus galactosidasius.
